A KEGG organism pathway
Organism: Echinococcus granulosus (hydatid tapeworm) (Eukaryotes > Animals > other Protostomes > Flatworms)
Derived from the reference map by orthology, which does not show that the pathway is active here.
Only part of this genome's gene assignments is listed here.

Reactions
* (GalNAc)1 (GlcA)1 (GlcNAc)1 (Man)1 (Rib-ol)2 (Xyl)1 (P)3 (Ser/Thr)1 => (GalNAc)1 (GlcA)1 (GlcNAc)1 (Man)1 (Rib-ol)2 (Xyl)2 (P)3 (Ser/Thr)1. G13096 + UDP-D-xylose <=> G13097 + UDP (R12297, EC 2.4.2.-). Catalysed by glycosyltransferase-like protein LARGE: EGR_00020, EGR_11073.
* (GalNAc)1 (GlcA)1 (GlcNAc)1 (Man)1 (Rib-ol)2 (Xyl)2 (P)3 (Ser/Thr)1 => (GalNAc)1 (GlcA)2 (GlcNAc)1 (Man)1 (Rib-ol)2 (Xyl)2 (P)3 (Ser/Thr)1. G13097 + UDP-D-glucuronate <=> G13098 + UDP (R12298, EC 2.4.1.-). Catalysed by glycosyltransferase-like protein LARGE: EGR_00020, EGR_11073.

Other genes on the map
* EGR_08129: Galactosylgalactosylxylosylprotein 3-beta-glucuronosyltransferase 2 [K10157; EC 2.4.1.135]

This pathway is Mannose type O-glycan biosynthesis - Echinococcus granulosus (hydatid tapeworm).
KEGG pathway egl00515
Class: Metabolism > Glycan biosynthesis and metabolism

Biosynthesis of mammalian O-mannosyl glycans is initiated by the transfer of mannose from mannose-P-Dol to serine or threonine residue, followed by extensions with N-acetylglucosamine (GlcNAc) and galactose (Gal) to generate core M1, M2 and M3 glycans. Core M1 and M2 glycans can then be further attached by fucose residues, sialic acid terminals and sulfatded glucuroinc acid terminals. Core M3 glycan is involved in the synthesis of alpha-dystroglycan, a heavily glycosylated protein found in muscle and brain tissues. Core M3 glycan contains a tandem repeat of ribitol 5-phosphate (Rbo5P) and -alpha3-GlcA-beta3-Xyl- repeating structures. Defects of genes encoding core glycans and modified core M3 glycans are associated with various congenital diseases, such as muscular dystrophies caused by reduced O-mannosylation of alpha-dystroglycan in skeletal muscles.
